Organism: Lactuca sativa
Source: MapMan bin assignment (PLAZA 5.0)

Genes assigned to this bin (1):
- Lsat_1_v5_gn_3_135321

MapMan bin: RNA processing > mRNA silencing > miRNA pathway > miRNA uridylation and cytidylation > uridylyltransferase (URT1)
Identifier: 16.9.2.9.2
Parent bin: RNA processing > mRNA silencing > miRNA pathway > miRNA uridylation and cytidylation
